A KEGG organism pathway
Organism: Niastella koreensis (Prokaryotes > Bacteria > Bacteroidota > Niastella)
The steps and any description are KEGG's general ones. This genome's genes are matched to them by orthology.

Reaction sequence 1 (genes listed for only part of it):
(1) L-Glutamate => N-Acetyl-L-glutamate. Reaction R00259. No gene is listed for this step.
(2) N-Acetyl-L-glutamate => N-Acetyl-L-glutamate 5-phosphate. ATP + N-Acetyl-L-glutamate <=> ADP + N-Acetyl-L-glutamate 5-phosphate (R02649, EC 2.7.2.8). Catalysed by acetylglutamate kinase: Niako_5693.
(3) N-Acetyl-L-glutamate 5-phosphate => N-Acetyl-L-glutamate 5-semialdehyde. Reaction R03443. No gene is listed for this step.
(4) N-Acetyl-L-glutamate 5-semialdehyde => N-Acetylornithine. N-Acetylornithine + 2-Oxoglutarate <=> N-Acetyl-L-glutamate 5-semialdehyde + L-Glutamate (R02283, EC 2.6.1.11). Catalysed by acetylornithine/N-succinyldiaminopimelate aminotransferase: Niako_5691.
(5) N-Acetylornithine + Carbamoyl phosphate => N-Acetyl-L-citrulline. Reaction R07245. No gene is listed for this step.
(6) N-Acetyl-L-citrulline => L-Citrulline. N-Acetyl-L-citrulline + H2O <=> Acetate + L-Citrulline (R09107, EC 3.5.1.16). Catalysed by acetylornithine deacetylase: Niako_5694.
(7) L-Citrulline + L-Aspartate => N-(L-Arginino)succinate. ATP + L-Citrulline + L-Aspartate <=> AMP + Diphosphate + N-(L-Arginino)succinate (R01954, EC 6.3.4.5). Catalysed by argininosuccinate synthase: Niako_5689.
(8) N-(L-Arginino)succinate => L-Arginine + Fumarate. N-(L-Arginino)succinate <=> Fumarate + L-Arginine (R01086, EC 4.3.2.1). Catalysed by argininosuccinate lyase: Niako_5695.

Reaction sequence 2 (genes listed for only part of it):
(1) Ammonia => L-Glutamine. ATP + L-Glutamate + Ammonia <=> ADP + Orthophosphate + L-Glutamine (R00253, EC 6.3.1.2). Catalysed by glutamine synthetase: Niako_4718.
(2) L-Glutamine => Carbamoyl phosphate. 2 ATP + L-Glutamine + HCO3- + H2O <=> 2 ADP + Orthophosphate + L-Glutamate + Carbamoyl phosphate (R00575, EC 6.3.5.5). Catalysed by carbamoyl-phosphate synthase large subunit: Niako_5777; carbamoyl-phosphate synthase small subunit: Niako_4454.
(3) Carbamoyl phosphate => L-Citrulline. Reaction R01398. No gene is listed for this step.
(4) L-Citrulline => N-(L-Arginino)succinate. Reaction R01954 (Niako_5689), as in step 7 of reaction sequence 1.
(5) N-(L-Arginino)succinate => L-Arginine. Reaction R01086 (Niako_5695), as in step 8 of reaction sequence 1.
(6) L-Arginine => CO2 + Ammonia. Reaction R13308. No gene is listed for this step.

Further reactions:
* N-Acetylornithine => L-Ornithine. N-Acetylornithine + H2O <=> Acetate + L-Ornithine (R00669, EC 3.5.1.16). Catalysed by acetylornithine deacetylase: Niako_5694.
* L-Arginine => L-Ornithine + Urea. L-Arginine + H2O <=> L-Ornithine + Urea (R00551, EC 3.5.3.1). Catalysed by arginase: Niako_2844.
* L-Glutamate <=> Ammonia. L-Glutamate + NAD+ + H2O <=> 2-Oxoglutarate + Ammonia + NADH + H+ (R00243, EC 1.4.1.3). Catalysed by glutamate dehydrogenase (NAD(P)+): Niako_5035.
* L-Glutamate <=> Ammonia. L-Glutamate + NADP+ + H2O <=> 2-Oxoglutarate + Ammonia + NADPH + H+ (R00248, EC 1.4.1.3). Catalysed by glutamate dehydrogenase (NAD(P)+): Niako_5035.
* L-Arginine <=> L-Citrulline. L-Arginine + H2O <=> L-Citrulline + Ammonia (R00552, EC 3.5.3.6). Catalysed by arginine deiminase: Niako_0984.
* L-Glutamine => Ammonia. L-Glutamine + H2O <=> L-Glutamate + Ammonia (R00256, EC 3.5.1.2, 6.3.5.5). Catalysed by glutaminase: Niako_2129; carbamoyl-phosphate synthase large subunit: Niako_5777; carbamoyl-phosphate synthase small subunit: Niako_4454; phosphoribosylformylglycinamidine synthase subunit PurQ / glutaminase: Niako_7349.
* Urea => Ammonia + HCO3-. Urea + 2 H2O <=> HCO3- + 2 Ammonia (R13420, EC 3.5.1.5). Catalysed by urease subunit alpha: Niako_0448; urease subunit beta: Niako_0449; urease subunit gamma: Niako_0450.
* 2-Oxoglutarate => L-Glutamate. L-Aspartate + 2-Oxoglutarate <=> Oxaloacetate + L-Glutamate (R00355, EC 2.6.1.1). Catalysed by aspartate aminotransferase: Niako_0287, Niako_1001, Niako_6088.

Name of this pathway: Arginine biosynthesis - Niastella koreensis
KEGG pathway nko00220
Class: Metabolism > Amino acid metabolism
